# RNA biosynthesis > transcriptional regulation > transcription factor (FRS/FRF)

Organism: Spirodela polyrhiza
Source: MapMan bin assignment (MapMan store resource 545)

Genes assigned to this bin (15):
- spipo7g0019100
- spipo5g0059900
- spipo9g0049200
- spipo18g0024100
- spipo0g0013100
- spipo11g0001000
- spipo21g0011400
- spipo21g0009500
- spipo0g0013200
- spipo27g0016200
- spipo4g0081600
- spipo30g0003900
- spipo4g0076500
- spipo9g0029500
- spipo24g0031000

Identifier: 15.5.43
Parent bin: RNA biosynthesis > transcriptional regulation
